# Styrene degradation - Psychrobacter alimentarius
KEGG pathway pali00643
Organism: Psychrobacter alimentarius (Prokaryotes > Bacteria > other Gammaproteobacteria > Psychrobacter)
Genes are placed on KEGG's reference pathway by orthology. The organism may not use every step.
Class: Metabolism > Xenobiotics biodegradation and metabolism

Reactions:
4-Fumarylacetoacetate => Fumarate + Acetoacetate. Acetoacetate + Fumarate <=> 4-Fumarylacetoacetate + H2O (R01364, EC 3.7.1.2). Catalysed by fumarylacetoacetase: A3K91_1202.
Acrylamide => Acrylic acid. Acrylic acid + Ammonia <=> Acrylamide + H2O (R05551, EC 3.5.1.4). Catalysed by amidase: A3K91_0492.
2-Phenylacetamide => Phenylacetic acid. 2-Phenylacetamide + H2O <=> Phenylacetic acid + Ammonia (R02540, EC 3.5.1.4). Catalysed by amidase: A3K91_0492.
